# Glycerolipid metabolism - Candidatus Paraluminiphilus aquimaris
KEGG pathway paqm00561
Organism: Candidatus Paraluminiphilus aquimaris (Prokaryotes > Bacteria > other Gammaproteobacteria > Paraluminiphilus)
Derived from the reference map by orthology, which does not show that the pathway is active here.
Class: Metabolism > Lipid metabolism

Reactions:
- 1-Acyl-sn-glycerol 3-phosphate => Phosphatidate. Phosphatidate + CoA <=> 1-Acyl-sn-glycerol 3-phosphate + Acyl-CoA (R02241, EC 2.3.1.51). Catalysed by 1-acyl-sn-glycerol-3-phosphate acyltransferase: E0F26_08285.
- 1-Acylglycerol => Glycerol. 1-Acylglycerol + H2O <=> Glycerol + Fatty acid (R01351, EC 3.1.1.23). Catalysed by acylglycerol lipase: E0F26_02960.
- Glycerol => sn-Glycerol 3-phosphate. ATP + Glycerol <=> ADP + sn-Glycerol 3-phosphate (R00847, EC 2.7.1.30). Catalysed by glycerol kinase: glpK (E0F26_10300).
- Digalactosyl-diacylglycerol => 1,2-Diacyl-3-beta-D-galactosyl-sn-glycerol. Digalactosyl-diacylglycerol + H2O <=> 1,2-Diacyl-3-beta-D-galactosyl-sn-glycerol + D-Galactose (R04470, EC 3.2.1.22). Catalysed by alpha-galactosidase: E0F26_01875.
- D-Glyceraldehyde <=> D-Glycerate. D-Glyceraldehyde + NAD+ + H2O <=> D-Glycerate + NADH + H+ (R01752, EC 1.2.1.3). Catalysed by aldehyde dehydrogenase (NAD+): E0F26_10305.
- D-Glycerate => 3-Phospho-D-glycerate. ATP + D-Glycerate <=> ADP + 3-Phospho-D-glycerate (R01514, EC 2.7.1.31). Catalysed by D-glycerate 3-kinase: E0F26_11475.
